A KEGG organism pathway
Organism: Natator depressus (flatback sea turtle) (Eukaryotes > Animals > Reptiles > Testudines)
Genes are placed on KEGG's reference pathway by orthology. The organism may not use every step.
Only part of this genome's gene assignments is listed here.

[Genes]
* IDE (141991060): insulysin [K01408; EC 3.4.24.56]
* NECTIN1 (141976014): poliovirus receptor-related protein 1 [K06081]
* ITGA5 (141974937): integrin alpha 5 [K06484]
* ITGB3 (141978402): integrin beta 3 [K06493]
* NECTIN2 (141977142): poliovirus receptor-related protein 2 [K06531]
* IGF2R (141985028): insulin-like growth factor 2 receptor [K06564]

The pathway described above: Virion - Herpesvirus - Natator depressus (flatback sea turtle)
KEGG pathway nds03266
Class: Genetic Information Processing > Information processing in viruses
